A KEGG organism pathway
Organism: Jatrophihabitans cynanchi (Prokaryotes > Bacteria > Actinomycetota > Jatrophihabitans)
Derived from the reference map by orthology, which does not show that the pathway is active here.
Only part of this genome's gene assignments is listed here.

Reactions:
  Acetyl-CoA => Malonyl-CoA. ATP + Acetyl-CoA + HCO3- <=> ADP + Orthophosphate + Malonyl-CoA (R00742, EC 6.4.1.2). Catalysed by acetyl-CoA/propionyl-CoA/long-chain acyl-CoA carboxylase, biotin carboxylase, biotin carboxyl carrier protein: M6B22_07970; acetyl-CoA/propionyl-CoA carboxylase carboxyl transferase subunit: M6B22_18635.
  Long-chain trans-2-enoyl-[acyl-carrier protein] => Long-chain acyl-[acyl-carrier protein]. Long-chain acyl-[acyl-carrier protein] + NAD+ <=> Long-chain trans-2-enoyl-[acyl-carrier protein] + NADH + H+ (R13261, EC 1.3.1.118). Catalysed by meromycolic acid enoyl-[acyl-carrier protein] reductase: fabI (M6B22_00075).
  Very-long-chain trans-2-enoyl-[acyl-carrier protein] => Very-long-chain acyl-[acyl-carrier protein]. Very-long-chain acyl-[acyl-carrier protein] + NAD+ <=> Very-long-chain trans-2-enoyl-[acyl-carrier protein] + NADH + H+ (R13265, EC 1.3.1.118). Catalysed by meromycolic acid enoyl-[acyl-carrier protein] reductase: fabI.
  Ultra-long-chain mono-unsaturated trans-2-enoyl-[acyl-carrier protein] => Ultra-long-chain mono-unsaturated acyl-[acyl-carrier protein]. Ultra-long-chain mono-unsaturated acyl-[acyl-carrier protein] + NAD+ <=> Ultra-long-chain mono-unsaturated trans-2-enoyl-[acyl-carrier protein] + NADH + H+ (R13269, EC 1.3.1.118). Catalysed by meromycolic acid enoyl-[acyl-carrier protein] reductase: fabI.
  Ultra-long-chain di-unsaturated trans-2-enoyl-[acyl-carrier protein] => Ultra-long-chain di-unsaturated acyl-[acyl-carrier protein]. Ultra-long-chain di-unsaturated acyl-[acyl-carrier protein] + NAD+ <=> Ultra-long-chain di-unsaturated trans-2-enoyl-[acyl-carrier protein] + NADH + H+ (R13273, EC 1.3.1.118). Catalysed by meromycolic acid enoyl-[acyl-carrier protein] reductase: fabI.
  Very-long-chain acyl-CoA => Very-long-chain alpha-carboxyacyl-CoA. ATP + Very-long-chain acyl-CoA + HCO3- <=> ADP + Orthophosphate + Very-long-chain alpha-carboxyacyl-CoA (R13256, EC 6.4.1.-). Catalysed by acetyl-CoA/propionyl-CoA/long-chain acyl-CoA carboxylase, biotin carboxylase, biotin carboxyl carrier protein: M6B22_07970; propionyl-CoA/long-chain acyl-CoA carboxylase carboxyl transferase subunit: M6B22_07895.
  Apo-[acyl-carrier protein] => Acyl-carrier protein. CoA + Apo-[acyl-carrier protein] <=> Adenosine 3',5'-bisphosphate + Acyl-carrier protein (R01625, EC 2.7.8.7). Catalysed by holo-[acyl-carrier protein] synthase: M6B22_08645.

Other genes on the map:
  M6B22_01970: acyl-ACP desaturase [K03921; EC 1.14.19.2, 1.14.19.11, 1.14.19.26]

Name of this pathway: Mycolic acid biosynthesis - Jatrophihabitans cynanchi
KEGG pathway jcy00074
Class: Metabolism > Lipid metabolism

Mycolic acids are alpha-alkyl, beta-hydroxy long-chain fatty acids, which are essential components of the cell walls of mycobacteria and related bacteria such as Nocardia and Rhodococcus. The structures of mycolic acids are composed of a meromycolic chain and an alpha-branch. Functional groups and carbon chain lengths vary depending on the genus, species and strain levels of bacteria. Corynebacteria also synthesize mycolic acids, called corynomycolic acids, which are shorter and less modified than mycobacterial mycolic acids. In mycobacteria, the biosynthetic pathway starts with de novo synthesis and elongation of fatty acids by FAS I and FAS II, respectively. FAS II products undergo further elongation, desaturation and modification to produce meromycolic acids, while carboxylation of very-long-chain acyl-CoA further elongated by FAS I yields carboxyacyl-CoA (alpha-branch). Mycolic beta-ketoester formed by condensation of the activated meromycolic chain and the carboxylated acyl chain, upon reduction, leads to the mature mycolate, TMM (trehalose monomycolate). Mycolyltransferase (Ag85) then catalyzes the transfer of a mycolate from TMM to the cell wall arabinogalactan and to other TMMs to form mAGP and TDM (trehalose dimycolate), respectively.
